Organism: Lutimonas YSD2104, genome GCF_030503675.1 (Bacteroidota); 14 of 15 orthologous groups of one pathway present.

- AccA, Acetyl-CoA carboxylase alpha subunit (COG0825; EC 6.4.1.2): QZH61_RS06205 (WP_302045432.1, 317 aa)
  hydrogencarbonate + acetyl-CoA + ATP = malonyl-CoA + ADP + phosphate + H(+)
- AccB, Biotin carboxyl carrier protein (COG0511): QZH61_RS14470 (WP_302044034.1, 162 aa)
- AccD, Acetyl-CoA carboxylase beta subunit (COG0777; EC 6.4.1.2): QZH61_RS00410 (WP_302044352.1, 286 aa)
  hydrogencarbonate + acetyl-CoA + ATP = malonyl-CoA + ADP + phosphate + H(+)
- FabD, Malonyl CoA-acyl carrier protein transacylase (COG0331; EC 2.3.1.39): QZH61_RS01520 (WP_302044554.1, 292 aa)
  holo-[ACP] + malonyl-CoA = malonyl-[ACP] + CoA
- FabH, 3-oxoacyl-[acyl-carrier-protein] synthase III (COG0332; EC 2.3.1.41;EC 2.3.1.180): QZH61_RS04395 (WP_302045085.1, 353 aa), QZH61_RS04820 (WP_302045168.1, 334 aa), QZH61_RS14475 (WP_302044035.1, 331 aa)
  a fatty acyl-[ACP] + malonyl-[ACP] + H(+) = a 3-oxoacyl-[ACP] + holo-[ACP] + CO2; malonyl-[ACP] + acetyl-CoA + H(+) = 3-oxobutanoyl-[ACP] + CO2 + CoA
- FabG, 3-oxoacyl-[acyl-carrier-protein] reductase (COG1028; EC 1.1.1.100): QZH61_RS00120 (WP_302044295.1, 200 aa), QZH61_RS01610 (WP_302044572.1, 264 aa), QZH61_RS02240 (WP_302044694.1, 254 aa), QZH61_RS06665 (WP_302045518.1, 293 aa), QZH61_RS06925 (WP_302045569.1, 276 aa), QZH61_RS08395 (WP_302042889.1, 254 aa), QZH61_RS08655 (WP_302042937.1, 227 aa), QZH61_RS08675 (WP_302042941.1, 248 aa), QZH61_RS09935 (WP_302043178.1, 263 aa), QZH61_RS12135 (WP_302043590.1, 246 aa), QZH61_RS12160 (WP_302043594.1, 266 aa), QZH61_RS12170 (WP_224931558.1, 256 aa), QZH61_RS12195 (WP_302043599.1, 267 aa), QZH61_RS12205 (WP_302043601.1, 255 aa), QZH61_RS12260 (WP_302043611.1, 257 aa), QZH61_RS14180 (WP_302043981.1, 257 aa), QZH61_RS14210 (WP_302043987.1, 320 aa), QZH61_RS15045 (WP_302044143.1, 275 aa), QZH61_RS15110 (WP_302044156.1, 252 aa)
  a (3R)-hydroxyacyl-[ACP] + NADP(+) = a 3-oxoacyl-[ACP] + NADPH + H(+)
- FabA, 3-hydroxymyristoyl/3-hydroxydecanoyl-[acyl carrier protein] dehydratase (COG0764; EC 4.2.1.59): QZH61_RS08705 (WP_302042947.1, 465 aa), QZH61_RS09930 (WP_302043177.1, 145 aa)
  a (3R)-hydroxyacyl-[ACP] = a (2E)-enoyl-[ACP] + H2O
- FabI, Enoyl-[acyl-carrier-protein] reductase (COG0623; EC 1.3.1.9): QZH61_RS09765 (WP_302043145.1, 273 aa)
  a 2,3-saturated acyl-[ACP] + NAD(+) = a (2E)-enoyl-[ACP] + NADH + H(+)
- FabB, 3-oxoacyl-[acyl-carrier-protein] synthase (COG0304; EC 2.3.1.41): QZH61_RS09925 (WP_302043176.1, 424 aa), QZH61_RS11910 (WP_302043552.1, 385 aa), QZH61_RS14680 (WP_302044072.1, 417 aa)
  a fatty acyl-[ACP] + malonyl-[ACP] + H(+) = a 3-oxoacyl-[ACP] + holo-[ACP] + CO2
- PaaJ, Acetyl-CoA acetyltransferase (COG0183; EC 2.3.1.9): QZH61_RS07125 (WP_302045609.1, 391 aa), QZH61_RS08920 (WP_302042987.1, 394 aa)
  2 acetyl-CoA = acetoacetyl-CoA + CoA
- FadB, 3-hydroxyacyl-CoA dehydrogenase (COG1250; EC 1.1.1.35): QZH61_RS08915 (WP_302042986.1, 801 aa), QZH61_RS08945 (WP_302042992.1, 295 aa), QZH61_RS14285 (WP_302044002.1, 299 aa)
  a (3S)-3-hydroxyacyl-CoA + NAD(+) = a 3-oxoacyl-CoA + NADH + H(+)
- CaiD, Enoyl-CoA hydratase/carnithine racemase (COG1024; EC 4.2.1.17;EC 4.2.1.149): QZH61_RS01515 (WP_302044553.1, 250 aa), QZH61_RS01995 (WP_302044646.1, 257 aa), QZH61_RS08915 (WP_302042986.1, 801 aa)
  (1) a 4-saturated-(3S)-3-hydroxyacyl-CoA = a (3E)-enoyl-CoA + H2O. (2) a (3S)-3-hydroxyacyl-CoA = a (2E)-enoyl-CoA + H2O; (R)-carnitinyl-CoA = crotonobetainyl-CoA + H2O
- CaiA, Acyl-CoA dehydrogenase (COG1960; EC 1.3.99.-): QZH61_RS00170 (WP_302044305.1, 392 aa), QZH61_RS08925 (WP_302042988.1, 597 aa), QZH61_RS10080 (WP_302043204.1, 379 aa), QZH61_RS12190 (WP_302043598.1, 380 aa), QZH61_RS12425 (WP_302043642.1, 379 aa)
- AcpP, Acyl carrier protein (COG0236): QZH61_RS04200 (WP_302045048.1, 78 aa), QZH61_RS14675 (WP_224930148.1, 77 aa)
Not found in this genome: AccC (COG0439)

Pathway or system: Fatty acids biosynthesis.
